CTP biosynthesis via salvage pathway in Mesoplasma tabanidae

Class: Pyrimidine metabolism. Proteins placed by automatic annotation (unreviewed entries).

Sub-pathway: CTP from cytidine
Step 1 of 3: uridine/cytidine kinase (EC 2.7.1.48). Genes: udk (MTABA_v1c03230, A0A2K8P499)
  cytidine + ATP = CMP + ADP + H(+) [RHEA:24674]
  uridine + ATP = UMP + ADP + H(+) [RHEA:16825]
